Hexose metabolism in Thrips palmi

Class: Carbohydrate metabolism. Proteins placed by automatic annotation (unreviewed entries).

Member: aldose 1-epimerase (EC 5.1.3.3). Genes: LOC117648287 (A0A6P8Z2B5), LOC117649497 (A0A6P8ZTA4)
  alpha-D-glucose = beta-D-glucose [RHEA:10264]
  alpha-D-galactose = beta-D-galactose [RHEA:28675]
Member: hexokinase (EC 2.7.1.1); glucokinase (EC 2.7.1.2). Genes: LOC117647074 (A0A6P8Z355)
  D-glucose + ATP = D-glucose 6-phosphate + ADP + H(+) [RHEA:17825]
  a D-hexose + ATP = a D-hexose 6-phosphate + ADP + H(+) [RHEA:22740]
  D-fructose + ATP = D-fructose 6-phosphate + ADP + H(+) [RHEA:16125]
Member: hexokinase (EC 2.7.1.1); glucokinase (EC 2.7.1.2). Genes: LOC117646719 (A0A6P8YUK1)
  D-glucose + ATP = D-glucose 6-phosphate + ADP + H(+) [RHEA:17825]
  a D-hexose + ATP = a D-hexose 6-phosphate + ADP + H(+) [RHEA:22740]
  D-fructose + ATP = D-fructose 6-phosphate + ADP + H(+) [RHEA:16125]
  D-mannose + ATP = D-mannose 6-phosphate + ADP + H(+) [RHEA:11028]
